# Novobiocin biosynthesis - Ancylobacter sp. TS-1
KEGG pathway anc00401
Organism: Ancylobacter sp. TS-1 (Prokaryotes > Bacteria > Alphaproteobacteria > Ancylobacter)
Genes are placed on KEGG's reference pathway by orthology. The organism may not use every step.
Class: Metabolism > Biosynthesis of other secondary metabolites

[Reactions]
  L-Tyrosine <=> 3-(4-Hydroxyphenyl)pyruvate. L-Tyrosine + 2-Oxoglutarate <=> 3-(4-Hydroxyphenyl)pyruvate + L-Glutamate (R00734, EC 2.6.1.1, 2.6.1.9). Catalysed by aspartate aminotransferase: GBB76_06690, GBB76_08795; histidinol-phosphate aminotransferase: GBB76_11445.
  Prephenate => 3-(4-Hydroxyphenyl)pyruvate. Prephenate + NAD+ <=> 3-(4-Hydroxyphenyl)pyruvate + CO2 + NADH + H+ (R01728, EC 1.3.1.12). Catalysed by cyclohexadieny/prephenate dehydrogenase: GBB76_11440.
